Organism: Shewanella baltica OS155. Proteins placed by automatic annotation (unreviewed entries).

Sub-pathway: L-glutamate and succinate from L-arginine
Step 5 of 5: succinylglutamate desuccinylase (EC 3.5.1.96). Genes: astE (Sbal_2223, A3D4Q6)
  N-succinyl-L-glutamate + H2O = L-glutamate + succinate [RHEA:15169]

Pathway: L-arginine degradation via AST pathway (amino-acid degradation) in Shewanella baltica OS155.
